Organism: Actinoplanes lutulentus. Proteins placed by automatic annotation (unreviewed entries).

Sub-pathway: iminoaspartate from L-aspartate (oxidase route)
Step 1 of 1: L-aspartate oxidase (EC 1.4.3.16). Genes: B0I29_10636 (A0A327ZCN7)
  L-aspartate + O2 = iminosuccinate + H2O2 [RHEA:25876]

Sub-pathway: nicotinate D-ribonucleotide from nicotinate
Step 1 of 1: nicotinate phosphoribosyltransferase (EC 6.3.4.21). Genes: B0I29_103215 (A0A327ZFV3)
  5-phospho-alpha-D-ribose 1-diphosphate + nicotinate + ATP + H2O = nicotinate beta-D-ribonucleotide + ADP + phosphate + diphosphate [RHEA:36163]

Sub-pathway: quinolinate from L-kynurenine
Step 2 of 3: kynureninase (EC 3.7.1.3). Genes: kynU (B0I29_105153, A0A327ZCU0)
  L-kynurenine + H2O = anthranilate + L-alanine + H(+) [RHEA:16813]
  3-hydroxy-L-kynurenine + H2O = 3-hydroxyanthranilate + L-alanine + H(+) [RHEA:25143]

Sub-pathway: quinolinate from iminoaspartate
Step 1 of 1: quinolinate synthase (EC 2.5.1.72). Genes: nadA (B0I29_104189, A0A327ZEK9)
  iminosuccinate + dihydroxyacetone phosphate = quinolinate + phosphate + 2 H2O + H(+) [RHEA:25888]

Sub-pathway: nicotinate D-ribonucleotide from quinolinate
Step 1 of 1: nicotinate-nucleotide diphosphorylase (carboxylating) (EC 2.4.2.19). Genes: B0I29_10637 (A0A327ZBW3)
  nicotinate beta-D-ribonucleotide + CO2 + diphosphate = quinolinate + 5-phospho-alpha-D-ribose 1-diphosphate + 2 H(+) [RHEA:12733]

Sub-pathway: deamido-NAD(+) from nicotinate D-ribonucleotide
Step 1 of 1: nicotinate-nucleotide adenylyltransferase (EC 2.7.7.18). Genes: nadD (B0I29_104496, A0A327ZGM6)
  nicotinate beta-D-ribonucleotide + ATP + H(+) = deamido-NAD(+) + diphosphate [RHEA:22860]

Sub-pathway: NAD(+) from deamido-NAD(+) (L-Gln route)
Step 1 of 1: NAD(+) synthase (glutamine-hydrolyzing) (EC 6.3.5.1). Genes: nadE (B0I29_104254, A0A327ZKN3)
  deamido-NAD(+) + L-glutamine + ATP + H2O = L-glutamate + AMP + diphosphate + NAD(+) + H(+) [RHEA:24384]

Sub-pathway: NAD(+) from deamido-NAD(+) (ammonia route)
Step 1 of 1: NAD(+) synthase (EC 6.3.1.5). Genes: nadE (B0I29_115170, A0A327Z4W6)
  deamido-NAD(+) + NH4(+) + ATP = AMP + diphosphate + NAD(+) + H(+) [RHEA:21188]

Pathway: NAD(+) biosynthesis (cofactor biosynthesis) in Actinoplanes lutulentus.
